XMP biosynthesis via salvage pathway in Palleronia pelagia

Class: Purine metabolism. Proteins placed by automatic annotation (unreviewed entries).

Sub-pathway: XMP from xanthine
Step 1 of 1: xanthine phosphoribosyltransferase (EC 2.4.2.22); hypoxanthine phosphoribosyltransferase (EC 2.4.2.8). Genes: gpt (SAMN04488011_10579, A0A1H8I2K1)
  XMP + diphosphate = xanthine + 5-phospho-alpha-D-ribose 1-diphosphate [RHEA:10800]
  IMP + diphosphate = hypoxanthine + 5-phospho-alpha-D-ribose 1-diphosphate [RHEA:17973]
  GMP + diphosphate = guanine + 5-phospho-alpha-D-ribose 1-diphosphate [RHEA:25424]
